A KEGG organism pathway
Organism: Xiphophorus hellerii (green swordtail) (Eukaryotes > Animals > Fishes > other Teleostei)
Derived from the reference map by orthology, which does not show that the pathway is active here.

## Reaction sequence 1
(1) Glycine => 5-Aminolevulinate. Succinyl-CoA + Glycine <=> 5-Aminolevulinate + CoA + CO2 (R00830, EC 2.3.1.37). Catalysed by 5-aminolevulinate synthase: alas1 (116710886), alas2 (116725717).
(2) 5-Aminolevulinate => Porphobilinogen. 2 5-Aminolevulinate <=> Porphobilinogen + 2 H2O (R00036, EC 4.2.1.24). Catalysed by porphobilinogen synthase: alad (116724571).
(3) Porphobilinogen => Hydroxymethylbilane. 4 Porphobilinogen + H2O <=> Hydroxymethylbilane + 4 Ammonia (R00084, EC 2.5.1.61). Catalysed by hydroxymethylbilane synthase: hmbs (116737288).
(4) Hydroxymethylbilane => Uroporphyrinogen III. Hydroxymethylbilane <=> Uroporphyrinogen III + H2O (R03165, EC 4.2.1.75). Catalysed by uroporphyrinogen-III synthase: uros (116726963).
(5) Uroporphyrinogen III => Coproporphyrinogen III. Uroporphyrinogen III <=> Coproporphyrinogen III + 4 CO2 (R03197, EC 4.1.1.37). Catalysed by uroporphyrinogen decarboxylase: urod (116722311).
(6) Coproporphyrinogen III => Protoporphyrinogen IX. Coproporphyrinogen III + Oxygen <=> Protoporphyrinogen IX + 2 CO2 + 2 H2O (R03220, EC 1.3.3.3). Catalysed by coproporphyrinogen III oxidase: cpox (116725530).
(7) Protoporphyrinogen IX => Protoporphyrin. Protoporphyrinogen IX + 3 Oxygen <=> Protoporphyrin + 3 Hydrogen peroxide (R03222, EC 1.3.3.4). Catalysed by protoporphyrinogen/coproporphyrinogen III oxidase: ppox (116717083).
(8) Protoporphyrin => Heme. Protoporphyrin + Fe2+ <=> Heme + 2 H+ (R00310, EC 4.98.1.1). Catalysed by protoporphyrin/coproporphyrin ferrochelatase: fech (116724718).

## Reaction sequence 2 (genes listed for only part of it)
(1) L-Glutamyl-tRNA(Glu) => (S)-4-Amino-5-oxopentanoate. Reaction R04109. No gene is listed for this step.
(2) (S)-4-Amino-5-oxopentanoate => 5-Aminolevulinate. Reaction R02272. No gene is listed for this step.
(3) 5-Aminolevulinate => Porphobilinogen. Reaction R00036 (alad), as in step 2 of reaction sequence 1.
(4) Porphobilinogen => Hydroxymethylbilane. Reaction R00084 (hmbs), as in step 3 of reaction sequence 1.
(5) Hydroxymethylbilane => Uroporphyrinogen III. Reaction R03165 (uros), as in step 4 of reaction sequence 1.
(6) Uroporphyrinogen III => Coproporphyrinogen III. Reaction R03197 (urod), as in step 5 of reaction sequence 1.
(7) Coproporphyrinogen III => Coproporphyrin III. Coproporphyrinogen III + 3 Oxygen <=> Coproporphyrin III + 3 Hydrogen peroxide (R04178, EC 1.3.3.15). Catalysed by protoporphyrinogen/coproporphyrinogen III oxidase: ppox.
(8) Coproporphyrin III => Fe-coproporphyrin III. Fe-coproporphyrin III + 2 H+ <=> Coproporphyrin III + Fe2+ (R11329, EC 4.99.1.9). Catalysed by protoporphyrin/coproporphyrin ferrochelatase: fech.
(9) Fe-coproporphyrin III => Heme. Reaction R11522. No gene is listed for this step.

## Further reactions
L-Glutamate => L-Glutamyl-tRNA(Glu). tRNA(Glu) + L-Glutamate + ATP <=> L-Glutamyl-tRNA(Glu) + Diphosphate + AMP (R05578, EC 6.1.1.17). Catalysed by glutamyl-tRNA synthetase: ears2 (116720500); bifunctional glutamyl/prolyl-tRNA synthetase: eprs1 (116718443).
Cob(II)yrinate a,c diamide => Adenosyl cobyrinate a,c diamide. 2 ATP + 2 Cob(II)yrinate a,c diamide + [Reduced NADPH---hemoprotein reductase] <=> 2 Triphosphate + 2 Adenosyl cobyrinate a,c diamide + [Oxidized NADPH---hemoprotein reductase] (R12184, EC 2.5.1.17). Catalysed by cob(I)alamin adenosyltransferase: mmab (116730231).
Cob(I)yrinate a,c diamide => Adenosyl cobyrinate a,c diamide. Cob(I)yrinate a,c diamide + ATP <=> Adenosyl cobyrinate a,c diamide + Triphosphate (R05220, EC 2.5.1.17). Catalysed by cob(I)alamin adenosyltransferase: mmab.
Uroporphyrinogen I => Coproporphyrinogen I. Uroporphyrinogen I <=> Coproporphyrinogen I + 4 CO2 (R04972, EC 4.1.1.37). Catalysed by uroporphyrinogen decarboxylase: urod.
Fe2+ => Fe3+. Oxygen + 4 Fe2+ + 4 H+ <=> 4 Fe3+ + 2 H2O (R00078, EC 1.16.3.1). Catalysed by ferritin heavy chain: fth1b (116707731), 116727683, 116727684, 116731603, 116736072, 116736073, 116736074, 116736075, 116736076, 116736077, 116736078, 116736079, 116736080; ceruloplasmin: cp (116725959); hephaestin: hephl1a (116728814); frataxin: fxn (116729478).
Biliverdin => Bilirubin. Bilirubin + NAD+ <=> Biliverdin + NADH + H+ (R02391, EC 1.3.1.24). Catalysed by biliverdin reductase: blvra (116721392).
Bilirubin => Bilirubin beta-diglucuronide. 2 UDP-glucuronate + Bilirubin <=> 2 UDP + Bilirubin beta-diglucuronide (R02389, EC 2.4.1.17). Catalysed by glucuronosyltransferase: 116711688, 116718434, 116718435, 116718576, 116718577, 116718578, 116721466, 116723011, 116723012, 116725041, 116727614, 116728023, 116728024, 116729641, 116729642, 116730057, 116730058, 116730084, 116730085, 116730086, 116730088, 116730089, 116733009, 116733010, 116733011, 116733014.
Bilirubin beta-diglucuronide => D-Urobilinogen. Bilirubin beta-diglucuronide + 2 H2O + 3 Reduced acceptor <=> D-Urobilinogen + 2 D-Glucuronate + 3 Acceptor (R04979, EC 3.2.1.31). Catalysed by beta-glucuronidase: gusb (116728596).
Biliverdin => Bilirubin. Bilirubin + NADP+ <=> Biliverdin + NADPH + H+ (R02393, EC 1.3.1.24). Catalysed by biliverdin reductase: blvra.
Heme => Cytochrome c. Cytochrome c <=> Apocytochrome c + Heme (R02480, EC 4.4.1.17). Catalysed by cytochrome c heme-lyase: hccsb (116712292).
Heme => Heme O. Heme + H2O + trans,trans-Farnesyl diphosphate <=> Heme O + Diphosphate (R07411, EC 2.5.1.141). Catalysed by heme o synthase: cox10 (116727501).
Heme O => Heme A. Heme O + H2O + 2 Acceptor <=> Heme A + 2 Reduced acceptor (R07412, EC 1.17.99.9). Catalysed by heme a synthase: cox15 (116712704).
Cob(I)alamin => Cobamide coenzyme. ATP + Cob(I)alamin <=> Triphosphate + Cobamide coenzyme (R01492, EC 2.5.1.17). Catalysed by cob(I)alamin adenosyltransferase: mmab.
Cobinamide => Adenosyl cobinamide. ATP + Cobinamide <=> Triphosphate + Adenosyl cobinamide (R07268, EC 2.5.1.17). Catalysed by cob(I)alamin adenosyltransferase: mmab.

The pathway described above: Porphyrin metabolism - Xiphophorus hellerii (green swordtail)
KEGG pathway xhe00860
Class: Metabolism > Metabolism of cofactors and vitamins

Porphyrins are a group of chemical compounds with the backbone ring structure consisting of four linked pyrrole units. Metal complexes of porphyrins, as well as those of corrinoids with the one-carbon shorter ring structure, play important biological roles. They include iron-containing heme, magnesium-containing chlorophyll, nickel-containing coenzyme F430 and cobalt-containing cobamide (such as vitamin B12 coenzyme) as shown in this map.

## Modules complete in this genome
Heme biosynthesis, animals and fungi, glycine => heme (M00868)
